Organism: Physcomitrium patens
Source: MapMan bin assignment (MapMan store resource 542)

Genes assigned to this bin (25):
pp3c10_16370v3.1, pp3c11_20880v3.1, pp3c11_21830v3.1, pp3c13_16160v3.1, pp3c15_24050v3.1, pp3c16_14300v3.1, pp3c18_1910v3.1, pp3c19_22680v3.1, pp3c1_12940v3.1, pp3c1_20290v3.1, pp3c1_21370v3.1, pp3c1_22180v3.1, pp3c1_22185v3.1, pp3c21_5730v3.1, pp3c25_2690v3.1, pp3c26_12270v3.1, pp3c26_12400v3.1, pp3c2_17030v3.1, pp3c2_24140v3.1, pp3c3_19940v3.1, pp3c4_29750v3.1, pp3c5_3550v3.1, pp3c6_18260v3.1, pp3c6_19540v3.1, pp3c7_5470v3.1

MapMan bin: RNA biosynthesis > transcriptional regulation > transcription factor (C3H-ZF)
Identifier: 15.5.16
Parent bin: RNA biosynthesis > transcriptional regulation
